Organism: Bifidobacterium biavatii DSM 23969. Proteins placed by automatic annotation (unreviewed entries).

Other members. Genes: pafA (BBIA_0455, A0A087A1X1), BBIA_0456 (A0A087A1X2)

Pathway: proteasomal Pup-dependent pathway (protein degradation) in Bifidobacterium biavatii DSM 23969.
